S-adenosylmethioninamine biosynthesis in Pheucticus melanocephalus

Class: Amine and polyamine biosynthesis. Proteins placed by automatic annotation (unreviewed entries).

Sub-pathway: S-adenosylmethioninamine from S-adenosyl-L-methionine
Step 1 of 1: adenosylmethionine decarboxylase (EC 4.1.1.50). Genes: Amd1 (PHEMEL_R03469, A0A7K7D7V8)
  S-adenosyl-L-methionine + H(+) = S-adenosyl 3-(methylsulfanyl)propylamine + CO2 [RHEA:15981]
